Ascorbate and aldarate metabolism in Citrobacter freundii FDAARGOS 61
Subsystem of AGORA2 Citrobacter freundii FDAARGOS 61, a genome-scale metabolic model of Citrobacter freundii FDAARGOS 61, version 2.01. It holds 6 reactions and 4 genes.

1. L-ascorbate 6-phosphate lactonase (ASCBPL), EC 3.1.1.-
   L-ascorbate-6-phosphate + H2O => 3-keto-L-gulonate-6-phosphate + H+  (cytosol)
   Genes: Citrobacter_freundii_FDAARGOS_61__.RAST.CDS.522

2. galactarate dehydratase (GALCTD), EC 4.2.1.42
   D-Galactarate => 5-Dehydro-4-deoxy-D-glucarate + H2O  (cytosol)
   Genes: Citrobacter_freundii_FDAARGOS_61__.RAST.CDS.1653

3. 5-dehydro-4-deoxyglucarate aldolase (GLCRAL), EC 4.1.2.20
   5-Dehydro-4-deoxy-D-glucarate => 2-Hydroxy-3-oxopropanoate + Pyruvate  (cytosol)
   Genes: Citrobacter_freundii_FDAARGOS_61__.RAST.CDS.1655

4. 2-dehydro-3-deoxyglucarate aldolase (EC 4.1.2.20) (2DH3DGLCA)
   2-Hydroxy-3-oxopropanoate + Pyruvate <=> 2-Dehydro-3-deoxy-D-glucarate  (cytosol)
   Genes: Citrobacter_freundii_FDAARGOS_61__.RAST.CDS.1655

5. glucarate dehydratase (GLCRD), EC 4.2.1.40
   D-glucarate(2-) => 5-Dehydro-4-deoxy-D-glucarate + H2O  (cytosol)
   Genes: Citrobacter_freundii_FDAARGOS_61__.RAST.CDS.2105

6. D-glucarate hydro-lyase (GLCRHL), EC 4.2.1.40
   D-glucarate(2-) => 2-Dehydro-3-deoxy-D-glucarate + H2O  (cytosol)
   Genes: Citrobacter_freundii_FDAARGOS_61__.RAST.CDS.2105

Genes: Citrobacter_freundii_FDAARGOS_61__.RAST.CDS.1655, Citrobacter_freundii_FDAARGOS_61__.RAST.CDS.522, Citrobacter_freundii_FDAARGOS_61__.RAST.CDS.1653, Citrobacter_freundii_FDAARGOS_61__.RAST.CDS.2105